Organism: Duganella radicis. Proteins placed by automatic annotation (unreviewed entries).

Sub-pathway: 2-hydroxy-3-oxobutyl phosphate from D-ribulose 5-phosphate
Step 1 of 1: 3,4-dihydroxy-2-butanone-4-phosphate synthase (EC 4.1.99.12). Genes: ribB (GM676_17430, A0A6L6PK57), ribB (GM676_18915, A0A6L6PLZ8)
  D-ribulose 5-phosphate = (2S)-2-hydroxy-3-oxobutyl phosphate + formate + H(+) [RHEA:18457]

Sub-pathway: 5-amino-6-(D-ribitylamino)uracil from GTP
Step 1 of 4: GTP cyclohydrolase II (EC 3.5.4.25). Genes: ribA (GM676_19290, A0A6L6PL66)
  GTP + 4 H2O = 2,5-diamino-6-hydroxy-4-(5-phosphoribosylamino)-pyrimidine + formate + 2 phosphate + 3 H(+) [RHEA:23704]
Step 2 of 4: diaminohydroxyphosphoribosylaminopyrimidine deaminase (EC 3.5.4.26); 5-amino-6-(5-phosphoribosylamino)uracil reductase (EC 1.1.1.193). Genes: ribD (GM676_17420, A0A6L6PL71)
  2,5-diamino-6-hydroxy-4-(5-phosphoribosylamino)-pyrimidine + H2O + H(+) = 5-amino-6-(5-phospho-D-ribosylamino)uracil + NH4(+) [RHEA:21868]
  5-amino-6-(5-phospho-D-ribitylamino)uracil + NADP(+) = 5-amino-6-(5-phospho-D-ribosylamino)uracil + NADPH + H(+) [RHEA:17845]

Sub-pathway: riboflavin from 2-hydroxy-3-oxobutyl phosphate and 5-amino-6-(D-ribitylamino)uracil
Step 1 of 2: 6,7-dimethyl-8-ribityllumazine synthase (EC 2.5.1.78). Genes: ribH (GM676_17435, A0A6L6PK53)
  (2S)-2-hydroxy-3-oxobutyl phosphate + 5-amino-6-(D-ribitylamino)uracil = 6,7-dimethyl-8-(1-D-ribityl)lumazine + phosphate + 2 H2O + H(+) [RHEA:26152]

Pathway: riboflavin biosynthesis (cofactor biosynthesis) in Duganella radicis.
